# Valine, leucine and isoleucine biosynthesis - Vreelandella sulfidaeris
KEGG pathway hsr00290
Organism: Vreelandella sulfidaeris (Prokaryotes > Bacteria > other Gammaproteobacteria > Vreelandella)
The steps and any description are KEGG's general ones. This genome's genes are matched to them by orthology.
Class: Metabolism > Amino acid metabolism

Leucine biosynthesis, 2-oxoisovalerate => 2-oxoisocaproate (module M00432, complete in this genome)
1. 3-Methyl-2-oxobutanoic acid + Acetyl-CoA => alpha-Isopropylmalate. alpha-Isopropylmalate + CoA <=> Acetyl-CoA + 3-Methyl-2-oxobutanoic acid + H2O (R01213, EC 2.3.3.13). Catalysed by 2-isopropylmalate synthase: HSBAA_23220, HSBAA_49820.
2. alpha-Isopropylmalate <=> (2R,3S)-3-Isopropylmalate. alpha-Isopropylmalate <=> 2-Isopropylmaleate + H2O (R03968, EC 4.2.1.33). Catalysed by 3-isopropylmalate/(R)-2-methylmalate dehydratase large subunit: leuC (HSBAA_37290); 3-isopropylmalate/(R)-2-methylmalate dehydratase small subunit: leuD (HSBAA_37280). Then: (2R,3S)-3-Isopropylmalate <=> 2-Isopropylmaleate + H2O (R04001, EC 4.2.1.33). Catalysed by 3-isopropylmalate/(R)-2-methylmalate dehydratase large subunit: leuC; 3-isopropylmalate/(R)-2-methylmalate dehydratase small subunit: leuD.
3. (2R,3S)-3-Isopropylmalate => 4-Methyl-2-oxopentanoate. (2R,3S)-3-Isopropylmalate + NAD+ <=> (2S)-2-Isopropyl-3-oxosuccinate + NADH + H+ (R04426, EC 1.1.1.85). Catalysed by 3-isopropylmalate dehydrogenase: leuB (HSBAA_37260). Then: 4-Methyl-2-oxopentanoate + CO2 <=> (2S)-2-Isopropyl-3-oxosuccinate (R01652). Non-enzymatic.

Valine/isoleucine biosynthesis, pyruvate => valine / 2-oxobutanoate => isoleucine (module M00019, partly present)
1. Pyruvate => (S)-2-Acetolactate. (S)-2-Acetolactate + CO2 <=> 2 Pyruvate (R00226, EC 2.2.1.6). Catalysed by acetolactate synthase I/II/III large subunit: HSBAA_57660; acetolactate synthase I/III small subunit: ilvH (HSBAA_55040).
2. (S)-2-Acetolactate <=> 3-Hydroxy-3-methyl-2-oxobutanoic acid (R05071, EC 1.1.1.86). Catalysed by ketol-acid reductoisomerase: HSBAA_51840.
3. 3-Hydroxy-3-methyl-2-oxobutanoic acid <=> (R)-2,3-Dihydroxy-3-methylbutanoate. (R)-2,3-Dihydroxy-3-methylbutanoate + NADP+ <=> 3-Hydroxy-3-methyl-2-oxobutanoic acid + NADPH + H+ (R04440, EC 1.1.1.86). Catalysed by ketol-acid reductoisomerase: HSBAA_51840.
  Alternative to steps 2-3: (S)-2-Acetolactate => (R)-2,3-Dihydroxy-3-methylbutanoate. (R)-2,3-Dihydroxy-3-methylbutanoate + NADP+ <=> (S)-2-Acetolactate + NADPH + H+ (R04439, EC 1.1.1.86). Catalysed by ketol-acid reductoisomerase: HSBAA_51840.
4. (R)-2,3-Dihydroxy-3-methylbutanoate => 3-Methyl-2-oxobutanoic acid. (R)-2,3-Dihydroxy-3-methylbutanoate <=> 3-Methyl-2-oxobutanoic acid + H2O (R04441, EC 4.2.1.9). Catalysed by dihydroxy-acid dehydratase: ilvD_2 (HSBAA_44600), ilvD_1 (HSBAA_19780).
5. 3-Methyl-2-oxobutanoic acid => L-Valine. Reaction R01214. No gene is listed for this step.
6. New starting compound: 2-Oxobutanoate => (S)-2-Aceto-2-hydroxybutanoate. Pyruvate + 2-Oxobutanoate <=> (S)-2-Aceto-2-hydroxybutanoate + CO2 (R08648, EC 2.2.1.6). Catalysed by acetolactate synthase I/II/III large subunit: HSBAA_57660; acetolactate synthase I/III small subunit: ilvH.
7. (S)-2-Aceto-2-hydroxybutanoate <=> (R)-3-Hydroxy-3-methyl-2-oxopentanoate (R05069, EC 1.1.1.86). Catalysed by ketol-acid reductoisomerase: HSBAA_51840.
8. (R)-3-Hydroxy-3-methyl-2-oxopentanoate <=> (R)-2,3-Dihydroxy-3-methylpentanoate. (R)-2,3-Dihydroxy-3-methylpentanoate + NADP+ <=> (R)-3-Hydroxy-3-methyl-2-oxopentanoate + NADPH + H+ (R05068, EC 1.1.1.86). Catalysed by ketol-acid reductoisomerase: HSBAA_51840.
9. (R)-2,3-Dihydroxy-3-methylpentanoate => (S)-3-Methyl-2-oxopentanoic acid. (R)-2,3-Dihydroxy-3-methylpentanoate <=> (S)-3-Methyl-2-oxopentanoic acid + H2O (R05070, EC 4.2.1.9). Catalysed by dihydroxy-acid dehydratase: ilvD_2, ilvD_1.
10. (S)-3-Methyl-2-oxopentanoic acid => L-Isoleucine. Reaction R02199. No gene is listed for this step.

Isoleucine biosynthesis, pyruvate => 2-oxobutanoate (module M00535, partly present)
1. Pyruvate => (R)-2-Methylmalate. Reaction R07399. No gene is listed for this step.
2. (R)-2-Methylmalate => 2-Methylmaleate. (R)-2-Methylmalate <=> 2-Methylmaleate + H2O (R03896, EC 4.2.1.35). Catalysed by 3-isopropylmalate/(R)-2-methylmalate dehydratase large subunit: leuC; 3-isopropylmalate/(R)-2-methylmalate dehydratase small subunit: leuD.
3. 2-Methylmaleate => D-erythro-3-Methylmalate. 2-Methylmaleate + H2O <=> D-erythro-3-Methylmalate (R03898, EC 4.2.1.35). Catalysed by 3-isopropylmalate/(R)-2-methylmalate dehydratase large subunit: leuC; 3-isopropylmalate/(R)-2-methylmalate dehydratase small subunit: leuD.
4. D-erythro-3-Methylmalate => 2-Oxobutanoate. 2-Oxobutanoate + CO2 + NADH + H+ <=> D-erythro-3-Methylmalate + NAD+ (R00994, EC 1.1.1.85). Catalysed by 3-isopropylmalate dehydrogenase: leuB.

Further reactions
  3-Methyl-2-oxobutanoic acid <=> L-Valine. L-Valine + Pyruvate <=> 3-Methyl-2-oxobutanoic acid + L-Alanine (R01215, EC 2.6.1.66). Catalysed by alanine-synthesizing transaminase: HSBAA_17980.

Modules complete in this genome
  Leucine biosynthesis, 2-oxoisovalerate => 2-oxoisocaproate (M00432)
